A KEGG organism pathway
Organism: Aliarcobacter thereius (Prokaryotes > Bacteria > Campylobacterota > Aliarcobacter)
Genes are placed on KEGG's reference pathway by orthology. The organism may not use every step.

Genes:
* fau (ATH_1067): 5-formyltetrahydrofolate cycloligase [K01934; EC 6.3.3.2]
* glyA1 (ATH_0540): serine hydroxymethyltransferase [K00600; EC 2.1.2.1]
* glyA2 (ATH_0709): serine hydroxymethyltransferase [K00600; EC 2.1.2.1]
* metH (ATH_0132): cobalamin-dependent methionine synthase [K00548; EC 2.1.1.13]

The pathway described above: Folate transport and metabolism - Aliarcobacter thereius
KEGG pathway athr04981
Class: Organismal Systems > Digestive system
